UMP biosynthesis via salvage pathway in Halorientalis pallida

Class: Pyrimidine metabolism. Proteins placed by automatic annotation (unreviewed entries).

Sub-pathway: UMP from uracil
Step 1 of 1: uracil phosphoribosyltransferase (EC 2.4.2.9). Genes: upp (EAF64_07830, A0A498KXW5)
  UMP + diphosphate = 5-phospho-alpha-D-ribose 1-diphosphate + uracil [RHEA:13017]
